L-lysine biosynthesis via AAA pathway in Halobiforma nitratireducens JCM 10879

Class: Amino-acid biosynthesis. Proteins placed by automatic annotation (unreviewed entries).

Sub-pathway: L-lysine from L-alpha-aminoadipate (Thermus route)
Step 2 of 5: [amino-group carrier protein]-L-2-aminoadipate 6-kinase (EC 2.7.2.17); [amino-group carrier protein]-L-glutamate 6-kinase (EC 2.7.2.19). Genes: lysZ (C446_06860, M0M4Z0)
  [amino-group carrier protein]-C-terminal-N-(1,4-dicarboxybutan-1-yl)-L-glutamine + ATP = [amino-group carrier protein]-C-terminal-N-(1-carboxy-5-phosphooxy-5-oxopentan-1-yl)-L-glutamine + ADP [RHEA:41944]
  [amino-group carrier protein]-C-terminal-gamma-(L-glutamyl)-L-glutamate + ATP = [amino-group carrier protein]-C-terminal-gamma-(5-phospho-L-glutamyl)-L-glutamate + ADP [RHEA:52632]
Step 3 of 5: [amino-group carrier protein]-6-phospho-L-2-aminoadipate reductase (EC 1.2.1.103); [amino-group carrier protein]-5-phospho-L-glutamate reductase (EC 1.2.1.106). Genes: argC (C446_06855, M0M588)
  [amino-group carrier protein]-C-terminal-N-(1-carboxy-5-oxopentan-1-yl)-L-glutamine + phosphate + NADP(+) = [amino-group carrier protein]-C-terminal-N-(1-carboxy-5-phosphooxy-5-oxopentan-1-yl)-L-glutamine + NADPH + H(+) [RHEA:41948]
  [amino-group carrier protein]-C-terminal-gamma-(L-glutamyl-5-semialdehyde)-L-glutamate + phosphate + NADP(+) = [amino-group carrier protein]-C-terminal-gamma-(5-phospho-L-glutamyl)-L-glutamate + NADPH + H(+) [RHEA:52668]
Step 5 of 5: [amino group carrier protein]-lysine hydrolase (EC 3.5.1.130); [amino group carrier protein]-ornithine hydrolase (EC 3.5.1.132). Genes: lysK (C446_06870, M0M8D8)
  [amino-group carrier protein]-C-terminal-gamma-(L-lysyl)-L-glutamate + H2O = [amino-group carrier protein]-C-terminal-L-glutamate + L-lysine [RHEA:48684]
  [amino-group carrier protein]-C-terminal-gamma-(L-ornithyl)-L-glutamate + H2O = [amino-group carrier protein]-C-terminal-L-glutamate + L-ornithine [RHEA:52676]
